# Coenzyme metabolism > chlorophyll metabolism > chlorophyll biosynthesis

Organism: Calamus simplicifolius
Source: MapMan bin assignment (PLAZA 5.0)

Coenzyme metabolism > chlorophyll metabolism > chlorophyll biosynthesis > magnesium-chelatase complex (4):
CALSI_Maker00000423, CALSI_Maker00032831, CALSI_Maker00046936, CALSI_Maker00048417

Coenzyme metabolism > chlorophyll metabolism > chlorophyll biosynthesis > Mg-protoporphyrin IX O-methyltransferase (CHLM) (2):
CALSI_Maker00015116, CALSI_Maker00026021

Coenzyme metabolism > chlorophyll metabolism > chlorophyll biosynthesis > Mg-protoporphyrin IX monomethylester cyclase complex (1):
CALSI_Maker00031787

Coenzyme metabolism > chlorophyll metabolism > chlorophyll biosynthesis > protochlorophyllide oxidoreductase (POR) activities (4):
CALSI_Maker00051095 CALSI_Maker00050569 CALSI_Maker00034180 CALSI_Maker00029996

Coenzyme metabolism > chlorophyll metabolism > chlorophyll biosynthesis > chlorophyll synthase (CHLG) (1):
CALSI_Maker00020208

Coenzyme metabolism > chlorophyll metabolism > chlorophyll biosynthesis > chlorophyllide a oxygenase (CAO) (1):
CALSI_Maker00023696

Coenzyme metabolism > chlorophyll metabolism > chlorophyll biosynthesis > divinyl chlorophyllide-a 8-vinyl-reductase (DVR) (2):
CALSI_Maker00043118, CALSI_Maker00044298

Coenzyme metabolism > chlorophyll metabolism > chlorophyll biosynthesis > de novo phytyl-diphosphate biosynthesis (1):
CALSI_Maker00022180

Identifier: 7.13.1
Parent bin: Coenzyme metabolism > chlorophyll metabolism
Child terms with annotated genes: Coenzyme metabolism > chlorophyll metabolism > chlorophyll biosynthesis > magnesium-chelatase complex (4); Coenzyme metabolism > chlorophyll metabolism > chlorophyll biosynthesis > Mg-protoporphyrin IX O-methyltransferase (CHLM) (2); Coenzyme metabolism > chlorophyll metabolism > chlorophyll biosynthesis > Mg-protoporphyrin IX monomethylester cyclase complex (1); Coenzyme metabolism > chlorophyll metabolism > chlorophyll biosynthesis > protochlorophyllide oxidoreductase (POR) activities (4); Coenzyme metabolism > chlorophyll metabolism > chlorophyll biosynthesis > chlorophyll synthase (CHLG) (1); Coenzyme metabolism > chlorophyll metabolism > chlorophyll biosynthesis > chlorophyllide a oxygenase (CAO) (1); Coenzyme metabolism > chlorophyll metabolism > chlorophyll biosynthesis > divinyl chlorophyllide-a 8-vinyl-reductase (DVR) (2); Coenzyme metabolism > chlorophyll metabolism > chlorophyll biosynthesis > de novo phytyl-diphosphate biosynthesis (1)
